Gap junction - Pseudopodoces humilis (Tibetan ground-tit)
KEGG pathway phi04540
Organism: Pseudopodoces humilis (Tibetan ground-tit) (Eukaryotes > Animals > Birds > Passeriformes)
Derived from the reference map by orthology, which does not show that the pathway is active here.
Class: Cellular Processes > Cellular community - eukaryotes

Gap junctions contain intercellular channels that allow direct communication between the cytosolic compartments of adjacent cells. Each gap junction channel is formed by docking of two 'hemichannels', each containing six connexins, contributed by each neighboring cell. These channels permit the direct transfer of small molecules including ions, amino acids, nucleotides, second messengers and other metabolites between adjacent cells. Gap junctional communication is essential for many physiological events, including embryonic development, electrical coupling, metabolic transport, apoptosis, and tissue homeostasis. Communication through Gap Junction is sensitive to a variety of stimuli, including changes in the level of intracellular Ca2+, pH, transjunctional applied voltage and phosphorylation/dephosphorylation processes. This figure represents the possible activation routes of different protein kinases involved in Cx43 and Cx36 phosphorylation.

Interactions and regulation (reference wiring, genes placed by orthology)
* LPAR1/102105561 [LPAR1] is linked to 1-Acyl-sn-glycerol 3-phosphate (relation type not given).
* LPAR1/102105561 [LPAR1] activates GNAI3/GNAI2/GNAI1.
* GNAI3/GNAI2/GNAI1 activates HRAS/KRAS/NRAS.
* HRAS/KRAS/NRAS activates RAF1.
* RAF1 activates MAP2K1/MAP2K2.
* MAP2K1/MAP2K2 activates MAPK1.
* MAPK1 inhibits GJA1/GJD2/102104982 [GJD2] by phosphorylation.
* GJA1/GJD2/102104982 [GJD2] binds GJA1/GJD2/102104982 [GJD2] and TJP1.
* GJA1 binds GJA1.
* EGF group (EGF, PDGFA, PDGFB, PDGFC, PDGFD) activates EGFR/PDGFRA/PDGFRB.
* EGFR/PDGFRA/PDGFRB activates GRB2 and SRC.
* GRB2 activates SOS1/SOS2.
* SOS1/SOS2 activates HRAS/KRAS/NRAS.
* SRC activates MAP3K2.
* SRC acts indirectly on GJA1/GJD2/102104982 [GJD2].
* MAP3K2 activates MAP2K5.
* MAP2K5 activates MAPK7.
* MAPK7 inhibits GJA1/GJD2/102104982 [GJD2] by phosphorylation.
* CSNK1D activates GJA1 by phosphorylation.
* GJA1 binds TUBA1B group (TUBA1B, TUBAL3, TUBA8, 102101979 [TUBA], 102102778 [TUBA], 102103785 [TUBA], 102103964 [TUBA], 102114428 [TUBA]) and TUBB1 group (TUBB1, TUBB6, TUBB3, TUBB4B, LOC102111643, LOC102112119).
* ADRB1 is linked to L-Noradrenaline (relation type not given).
* ADRB1 activates GNAS.
* GNAS activates ADCY1 group (ADCY1, ADCY2, ADCY3, ADCY5, ADCY6, ADCY7, ADCY8, ADCY9).
* ADCY1 group is linked to PRKACB via 3',5'-Cyclic AMP.
* PRKACB acts indirectly on GJA1/GJD2/102104982 [GJD2].
* CDK1 inhibits GJA1/GJD2/102104982 [GJD2] by phosphorylation.
* DRD1 is linked to Dopamine (relation type not given).
* DRD1 activates GNAS.
* DRD2 is linked to Dopamine (relation type not given).
* DRD2 activates GNAI3/GNAI2/GNAI1.
* GNAI3/GNAI2/GNAI1 inhibits ADCY1 group.
* HTR2C/HTR2B/HTR2A is linked to Serotonin (relation type not given).
* HTR2C/HTR2B/HTR2A activates GNAQ/GNA11.
* GNAQ/GNA11 activates PLCB4/PLCB2/PLCB1.
* PLCB4/PLCB2/PLCB1 is linked to PRKCA/PRKCB/102099121 [PRKCG] via Diacylglycerol.
* PLCB4/PLCB2/PLCB1 is linked to ITPR1/ITPR2/ITPR3 via D-myo-Inositol 1,4,5-trisphosphate.
* PRKCA/PRKCB/102099121 [PRKCG] acts indirectly on GJA1/GJD2/102104982 [GJD2].
* ITPR1/ITPR2/ITPR3 is linked to PRKCA/PRKCB/102099121 [PRKCG] via Calcium cation.
* GRM1/GRM5 is linked to L-Glutamate (relation type not given).
* GRM1/GRM5 activates GNAQ/GNA11.
* GUCY1A1 group (GUCY1A1, GUCY1A2, GUCY1B1, 102105071 [GUCY1B]) is linked to PRKG1/PRKG2 via 3',5'-Cyclic GMP.
* GUCY1A1 group is linked to Nitric oxide (relation type not given).
* PRKG1/PRKG2 acts indirectly on GJA1/GJD2/102104982 [GJD2].

Genes
* CDK1 (102104995): cyclin-dependent kinase 1 isoform X1 [K02087; EC 2.7.11.22, 2.7.11.23]
* PRKCA (102100311): protein kinase C alpha type isoform X2 [K02677; EC 2.7.11.13]
* HRAS (102101219): GTPase HRas [K02833]
* SOS1 (102102138): son of sevenless homolog 1 [K03099]
* SOS2 (102114309): son of sevenless homolog 2 [K03099]
* ADRB1 (102113245): beta-1 adrenergic receptor [K04141]
* DRD1 (102111882): D(1A) dopamine receptor [K04144]
* DRD2 (102106330): D(2) dopamine receptor isoform X1 [K04145]
* HTR2C (102100868): 5-hydroxytryptamine receptor 2C isoform X1 [K04157]
* HTR2B (102101838): 5-hydroxytryptamine receptor 2B [K04157]
* HTR2A (102106216): 5-hydroxytryptamine receptor 2A isoform X1 [K04157]
* 102105561: lysophosphatidic acid receptor 1-like [K04289]
* LPAR1 (102111782): lysophosphatidic acid receptor 1 [K04289]
* PRKACB (102112800): cAMP-dependent protein kinase catalytic subunit beta isoform X1 [K04345; EC 2.7.11.11]
* EGF (102112980): pro-epidermal growth factor [K04357]
* PDGFA (102099148): platelet-derived growth factor subunit A isoform X2 [K04359]
* EGFR (102101445): epidermal growth factor receptor [K04361; EC 2.7.10.1]
* PDGFRA (102113476): platelet-derived growth factor receptor alpha [K04363; EC 2.7.10.1]
* GRB2 (102101539): growth factor receptor-bound protein 2 [K04364]
* RAF1 (102103825): RAF proto-oncogene serine/threonine-protein kinase isoform X1 [K04366; EC 2.7.11.1]
* MAP2K1 (102110075): dual specificity mitogen-activated protein kinase kinase 1 [K04368; EC 2.7.12.2]
* MAP2K2 (102102285): dual specificity mitogen-activated protein kinase kinase 2 [K04369; EC 2.7.12.2]
* MAPK1 (102102818): mitogen-activated protein kinase 1 [K04371; EC 2.7.11.24]
* MAP3K2 (102113050): mitogen-activated protein kinase kinase kinase 2 isoform X1 [K04420; EC 2.7.11.25]
* MAP2K5 (102106364): dual specificity mitogen-activated protein kinase kinase 5 isoform X1 [K04463; EC 2.7.12.2]
* MAPK7 (102111242): mitogen-activated protein kinase 7 [K04464; EC 2.7.11.24]
* GRM1 (102107527): metabotropic glutamate receptor 1 isoform X1 [K04603]
* GRM5 (102104616): metabotropic glutamate receptor 5 [K04604]
* GNAI3 (102100320): guanine nucleotide-binding protein G(i) subunit alpha [K04630]
* GNAI2 (102105798): guanine nucleotide-binding protein G(i) subunit alpha [K04630]
* GNAI1 (102111212): guanine nucleotide-binding protein G(i) subunit alpha [K04630]
* GNAS (102103803): guanine nucleotide-binding protein G(s) subunit alpha isoform X1 [K04632]
* GNAQ (102103304): guanine nucleotide-binding protein G(q) subunit alpha isoform X1 [K04634]
* GNA11 (102102102): guanine nucleotide-binding protein subunit alpha-11 [K04635]
* ITPR1 (102107950): inositol 1,4,5-trisphosphate receptor type 1 [K04958]
* ITPR2 (102112318): inositol 1,4,5-trisphosphate receptor type 2 isoform X1 [K04959]
* ITPR3 (102109497): inositol 1,4,5-trisphosphate receptor type 3 isoform X1 [K04960]
* PDGFRB (102111524): platelet-derived growth factor receptor beta [K05089; EC 2.7.10.1]
* PDGFC (102106969): platelet-derived growth factor C [K05450]
* PDGFD (102112153): platelet-derived growth factor D isoform X1 [K05450]
* TJP1 (102108685): tight junction protein 1 [K05701]
* SRC (102105012): proto-oncogene tyrosine-protein kinase Src [K05704; EC 2.7.10.2]
* PLCB4 (102100609): 1-phosphatidylinositol 4,5-bisphosphate phosphodiesterase beta-4 isoform X2 [K05858; EC 3.1.4.11]
* PLCB2 (102105081): 1-phosphatidylinositol 4,5-bisphosphate phosphodiesterase beta-2 [K05858; EC 3.1.4.11]
* PLCB1 (102113003): 1-phosphatidylinositol 4,5-bisphosphate phosphodiesterase beta-1 isoform X1 [K05858; EC 3.1.4.11]
* GJA1 (102109877): gap junction alpha-1 protein [K07372]
* GJD2 (102099803): gap junction delta-2 protein [K07373]
* 102104982: gap junction delta-2 protein [K07373]
* 102101979: tubulin alpha-8 chain [K07374]
* TUBA1B (102102341): tubulin alpha-1A chain isoform X1 [K07374]
* 102102778: tubulin alpha-1C chain [K07374]
* 102103785: tubulin alpha-5 chain [K07374]
* 102103964: tubulin alpha-4A chain [K07374]
* TUBAL3 (102105884): tubulin alpha chain-like 3 [K07374]
* TUBA8 (102110798): tubulin alpha-8 chain [K07374]
* 102114428: tubulin alpha-3 chain-like [K07374]
* TUBB1 (102103249): tubulin beta-1 chain isoform X1 [K07375]
* TUBB6 (102108733): tubulin beta-6 chain isoform X1 [K07375]
* TUBB3 (102111045): tubulin beta-3 chain [K07375]
* LOC102111643 (102111643): tubulin beta-2 chain [K07375]
* LOC102112119 (102112119): tubulin beta-1 chain [K07375]
* TUBB4B (102114003): tubulin beta-4B chain isoform X2 [K07375]
* TUBB3 (102114153): tubulin beta-7 chain [K07375]
* PRKG1 (102105641): cGMP-dependent protein kinase 1 isoform X1 [K07376; EC 2.7.11.12]
* KRAS (102112893): GTPase KRas [K07827]
* NRAS (102110285): GTPase NRas [K07828]
* ADCY1 (102110269): adenylate cyclase type 1 [K08041; EC 4.6.1.1]
* ADCY2 (102113898): adenylate cyclase type 2 [K08042; EC 4.6.1.1]
* ADCY3 (102112216): adenylate cyclase type 3 isoform X1 [K08043; EC 4.6.1.1]
* ADCY5 (102107286): adenylate cyclase type 5 [K08045; EC 4.6.1.1]
* ADCY6 (102101002): adenylate cyclase type 6 [K08046; EC 4.6.1.1]
* ADCY7 (102106688): adenylate cyclase type 7 [K08047; EC 4.6.1.1]
* ADCY8 (102108193): adenylate cyclase type 8 [K08048; EC 4.6.1.1]
* ADCY9 (102103610): adenylate cyclase type 9 isoform X1 [K08049; EC 4.6.1.1]
* CSNK1D (102101922): casein kinase I isoform delta [K08959; EC 2.7.11.1]
* GUCY1A1 (102106220): guanylate cyclase soluble subunit alpha-3 [K12318; EC 4.6.1.2]
* GUCY1A2 (102113474): guanylate cyclase soluble subunit alpha-2 [K12318; EC 4.6.1.2]
* 102105071: guanylate cyclase soluble subunit beta-2-like [K12319; EC 4.6.1.2]
* GUCY1B1 (102106413): guanylate cyclase soluble subunit beta-1 [K12319; EC 4.6.1.2]
* PDGFB (102099229): platelet-derived growth factor subunit B [K17386]
* PRKG2 (102108417): cGMP-dependent protein kinase 2 [K19477; EC 2.7.11.12]
* PRKCB (102104824): protein kinase C beta type isoform X1 [K19662; EC 2.7.11.13]
* 102099121: protein kinase C gamma type-like [K19663; EC 2.7.11.13]
